MapMan bin: Amino acid metabolism
Species: Trochodendron aralioides
Database: MapMan bin assignment (PLAZA 5.0)
Identifier: 4
Child terms with annotated genes: Amino acid metabolism > biosynthesis (216); Amino acid metabolism > degradation (76); Amino acid metabolism > amino acid racemization (3)

Amino acid metabolism > biosynthesis (216):
TAR077G0001, TAR114G0001, TAR153G0005, TAR158G0002, TAR310G0001, TAR362G0067, TAR362G0117, TAR362G0176, TAR362G0182, TAR362G0185, TAR362G0269, TAR362G0432, TAR362G0704, TAR362G0863, TAR362G0898, TAR362G0967, TAR362G1024, TAR365G0112, TAR365G0180, TAR365G0277, TAR365G0342, TAR365G0475, TAR365G0531, TAR365G0541, TAR365G0658,
TAR365G1240, TAR369G0339, TAR369G0358, TAR369G0384, TAR369G0616, TAR369G0704, TAR369G0717, TAR369G0837, TAR369G0890, TAR369G1092, TAR369G1110, TAR371G0128, TAR371G0149, TAR371G0289, TAR371G0384, TAR371G0508, TAR371G0575, TAR371G0616, TAR371G0803, TAR371G0933, TAR374G0007, TAR374G0275, TAR374G0278, TAR374G0343, TAR374G0367,
TAR374G0899, TAR374G0976, TAR374G1058, TAR374G1391, TAR375G0147, TAR375G1138, TAR376G0255, TAR376G0331, TAR376G0351, TAR376G0429, TAR376G0652, TAR376G0746, TAR376G1076, TAR381G0003, TAR381G0039, TAR381G0323, TAR381G0593, TAR381G0601, TAR381G0750, TAR381G0810, TAR381G0848, TAR381G0874, TAR381G0899, TAR381G1101, TAR381G1284,
TAR381G1340, TAR381G1363, TAR381G1564, TAR381G1576, TAR381G1623, TAR381G1626, TAR383G0004, TAR383G0310, TAR383G0339, TAR383G0970, TAR383G1029, TAR406G0008, TAR422G0002, TAR622G0010, TAR622G0111, TAR622G0444, TAR622G0635, TAR622G0928, TAR622G1020, TAR622G1230, TAR622G1345, TAR623G0069, TAR623G0149, TAR623G0185, TAR623G0301,
TAR623G0331, TAR623G0480, TAR623G0711, TAR623G0834, TAR623G0996, TAR623G1070, TAR623G1128, TAR623G1228, TAR623G1260, TAR623G1268, TAR623G1635, TAR623G1659, TAR624G0042, TAR624G0265, TAR624G0299, TAR624G0307, TAR624G0716, TAR624G0879, TAR624G1095, TAR625G0237, TAR625G0378, TAR625G0430, TAR625G0434, TAR625G0460, TAR625G0710,
TAR625G0759, TAR625G0858, TAR625G0992, TAR625G1071, TAR625G1113, TAR625G1114, TAR625G1204, TAR625G1260, TAR626G0335, TAR626G0757, TAR626G1128, TAR626G1358, TAR626G1619, TAR626G1684, TAR626G1937, TAR627G0038, TAR627G0123, TAR627G0714, TAR627G0778, TAR627G0954, TAR627G1020, TAR627G1025, TAR628G0038, TAR628G0484, TAR628G0485,
TAR628G0600, TAR628G0623, TAR628G0633, TAR628G0683, TAR628G0711, TAR628G0727, TAR628G1078, TAR628G1165, TAR628G1272, TAR628G1591, TAR629G0022, TAR629G0204, TAR629G0390, TAR629G0562, TAR629G0578, TAR629G0660, TAR629G0696, TAR629G0842, TAR629G0881, TAR629G1050, TAR629G1238, TAR629G1447, TAR629G1610, TAR629G1623, TAR629G1627,
TAR629G1713, TAR629G1833, TAR629G2066, TAR629G3105, TAR629G3246, TAR629G3294, TAR629G3524, TAR633G0053, TAR633G0379, TAR633G0813, TAR633G0825, TAR633G0977, TAR633G1012, TAR633G1096, TAR633G1514, TAR633G1760, TAR633G1843, TAR633G1876, TAR633G1905, TAR633G2307, TAR633G2708, TAR633G2739, TAR636G0342, TAR636G0561, TAR636G0642,
TAR636G0705, TAR636G0877, TAR636G0896, TAR636G1176, TAR636G1280, TAR636G1329, TAR636G1834, TAR636G1963, TAR636G2251, TAR636G2275, TAR636G2442, TAR636G2474, TAR636G2968, TAR636G3090, TAR636G3119, TAR636G3200

Amino acid metabolism > degradation (76):
TAR006G0002, TAR075G0002, TAR362G0149, TAR362G0305, TAR362G0323, TAR362G0354, TAR362G0429, TAR362G0490, TAR362G0699, TAR362G1255, TAR365G0248, TAR365G0868, TAR369G0521, TAR369G0914, TAR374G0431, TAR374G0899, TAR375G0147, TAR375G0271, TAR375G0557, TAR375G0703, TAR376G0291, TAR376G0429, TAR376G0662, TAR381G0099, TAR381G0323,
TAR381G0901, TAR381G1340, TAR383G0310, TAR383G0533, TAR406G0008, TAR436G0001, TAR583G0001, TAR622G0396, TAR623G1429, TAR623G1568, TAR624G0248, TAR624G0344, TAR624G1053, TAR624G1443, TAR625G1470, TAR626G0287, TAR626G0416, TAR626G0433, TAR626G0632, TAR626G1240, TAR626G1465, TAR626G1928, TAR627G0015, TAR627G0480, TAR627G0628,
TAR627G0701, TAR627G0824, TAR628G0385, TAR628G0484, TAR628G0895, TAR629G0150, TAR629G0528, TAR629G0620, TAR629G1309, TAR629G1366, TAR629G2407, TAR629G2783, TAR629G3393, TAR629G3513, TAR633G0451, TAR633G0750, TAR633G2163, TAR633G2333, TAR633G2611, TAR636G1031, TAR636G2450, TAR636G2559, TAR636G2968, TAR636G3137, TAR667G0005,
TAR724G0004

Amino acid metabolism > amino acid racemization (3):
TAR629G2281 TAR633G2829 TAR633G0222
